Nucleotide Metabolism in Acetobacterium bakii DSM 8239
Subsystem of EMBL GEMs Acetobacterium bakii DSM 8239, a genome-scale metabolic model of Acetobacterium bakii DSM 8239. It holds 3 reactions and 4 genes.
The model file names no subsystems; reactions are grouped by the subsystem or pathway that their identifiers have in BiGG, VMH, KEGG or MetaCyc, so a group may be only a fragment of its pathway.

reaction | equation | compartment | EC | gene rule | PMID
Adenylate kinase (Inorganic triphosphate) | AMP + Inorganic triphosphate <=> ADP + Diphosphate | cytosol | 2.7.4.3 | WP_050738988.1 or WP_050740435.1 | -
CTP synthase  NH3 | ATP + Ammonium + UTP => ADP + CTP + 2 H+ + Phosphate | cytosol | 6.3.4.2 | WP_050738670.1 | -
5-Methylcytosine aminohydrolase | H+ + H2O + 5-Methylcytosine <=> Ammonium + Thymine | cytosol | 3.5.4.1 | WP_050739135.1 | -

Genes: WP_050738988.1, WP_050740435.1, WP_050738670.1, WP_050739135.1